Cysteine Metabolism in Actinoplanes globisporus DSM 43857
Subsystem of EMBL GEMs Actinoplanes globisporus DSM 43857, a genome-scale metabolic model of Actinoplanes globisporus DSM 43857. It holds 10 reactions and 19 genes.
The model file names no subsystems; reactions are grouped by the subsystem or pathway that their identifiers have in BiGG, VMH, KEGG or MetaCyc, so a group may be only a fragment of its pathway.

1. Alanyl aminopeptidase (cys-gly), EC 3.4.13.18
   Cys-Gly + H2O => L-Cysteine + Glycine  (cytosol)
   Genes: WP_020512076.1 or WP_020514331.1 or WP_026206325.1

2. Cysteine Desulfhydrase, EC 4.4.1.8
   L-Cysteine + H2O => Hydrogen sulfide + Ammonium + Pyruvate  (cytosol)
   Genes: WP_020509709.1 or WP_020517106.1

3. Cysteine synthase, EC 2.5.1.65
   O-Acetyl-L-serine + Hydrogen sulfide => Acetate + L-Cysteine + H+  (cytosol)
   Genes: WP_026206272.1

4. Cysteine transaminase, EC 2.6.1.3
   2-Oxoglutarate + L-Cysteine <=> L-Glutamate + Mercaptopyruvate  (cytosol)
   Genes: WP_084699209.1

5. Sulfate adenyltransferase, EC 2.7.7.4
   ATP + GTP + H2O + Sulfate => Adenosine 5'-phosphosulfate + GDP + Phosphate + Diphosphate  (cytosol)
   Genes: WP_020513585.1 or (WP_020512889.1 and WP_020512890.1)

6. Adenylyl-sulfate kinase, EC 2.7.1.25
   Adenosine 5'-phosphosulfate + ATP => ADP + H+ + 3'-Phosphoadenylyl sulfate  (cytosol)
   Genes: WP_040433523.1 or WP_084699478.1 or (WP_020512889.1 and WP_020512890.1)

7. Phosphoadenylyl-sulfate reductase (thioredoxin), EC 1.8.4.8
   3'-Phosphoadenylyl sulfate + Reduced thioredoxin => 2 H+ + Adenosine 3',5'-bisphosphate + Sulfite + Oxidized thioredoxin  (cytosol)
   Genes: WP_020511170.1 or WP_020513710.1 or WP_020514273.1

8. 3',5'-bisphosphate nucleotidase, EC 3.1.3.7
   H2O + Adenosine 3',5'-bisphosphate => AMP + Phosphate  (cytosol)
   Genes: WP_020510573.1 or WP_020512891.1

9. Serine O-acetyltransferase, EC 2.3.1.30
   Acetyl-CoA + L-Serine <=> O-Acetyl-L-serine + CoA  (cytosol)
   Genes: WP_020513515.1

10. O-acetyl-L-serine sulfhydrylase, EC 2.5.1.47
   O-Acetyl-L-serine + Thiosulfate => Acetate + S-Sulfo-L-cysteine  (cytosol)
   Genes: WP_026205996.1